Organism: Mus musculus
Source: Rat Genome Database disease ontology annotations
Evidence codes: ISO sequence orthology

Genes annotated directly (3):
- Med13 (mediator complex subunit 13): ISO from OMIM; ISO from ClinVar PMID:25741868
- Wdr1 (WD repeat domain 1): ISO from ClinVar
- Dzip1 (DAZ interacting protein 1): ISO from ClinVar PMID:25741868

Disease: autosomal dominant intellectual developmental disorder 61
An autosomal dominant intellectual developmental disorder characterized by global developmental delay apparent in infancy with mildly impaired intellectual development, expressive speech delay, and behavioral abnormalities, including autism spectrum disorder and attention deficit-hyperactivity disorder (ADHD) that has material basis in heterozygous mutation in the MED13 gene on chromosome 17q23.
Identifier: DOID:0061034
Synonyms: autosomal dominant mental retardation 61; intellectual developmental disorder 61; MRD61
Parent terms: is a autosomal dominant intellectual developmental disorder
